Alpha-ribazole biosynthesis in Segatella maculosa OT 289

Class: Nucleoside biosynthesis. Proteins placed by automatic annotation (unreviewed entries).

Sub-pathway: alpha-ribazole from 5,6-dimethylbenzimidazole
Step 1 of 2: nicotinate-nucleotide--dimethylbenzimidazole phosphoribosyltransferase (EC 2.4.2.21). Genes: cobT (HMPREF9944_00455, H1HJW1)
  5,6-dimethylbenzimidazole + nicotinate beta-D-ribonucleotide = alpha-ribazole 5'-phosphate + nicotinate + H(+) [RHEA:11196]
